L-lysine biosynthesis via AAA pathway in Thermococcus paralvinellae

Class: Amino-acid biosynthesis. Proteins placed by automatic annotation (unreviewed entries).

Sub-pathway: L-alpha-aminoadipate from 2-oxoglutarate
Step 1 of 5: homocitrate synthase (EC 2.3.3.14). Genes: TES1_0502 (W0I1I0)
  acetyl-CoA + 2-oxoglutarate + H2O = (2R)-homocitrate + CoA + H(+) [RHEA:12929]

Sub-pathway: L-lysine from L-alpha-aminoadipate (Thermus route)
Step 2 of 5: [amino-group carrier protein]-L-2-aminoadipate 6-kinase (EC 2.7.2.17); [amino-group carrier protein]-L-glutamate 6-kinase (EC 2.7.2.19). Genes: lysZ (TES1_0509, W0I673)
  [amino-group carrier protein]-C-terminal-N-(1,4-dicarboxybutan-1-yl)-L-glutamine + ATP = [amino-group carrier protein]-C-terminal-N-(1-carboxy-5-phosphooxy-5-oxopentan-1-yl)-L-glutamine + ADP [RHEA:41944]
  [amino-group carrier protein]-C-terminal-gamma-(L-glutamyl)-L-glutamate + ATP = [amino-group carrier protein]-C-terminal-gamma-(5-phospho-L-glutamyl)-L-glutamate + ADP [RHEA:52632]
Step 3 of 5: [amino-group carrier protein]-6-phospho-L-2-aminoadipate reductase (EC 1.2.1.103); [amino-group carrier protein]-5-phospho-L-glutamate reductase (EC 1.2.1.106). Genes: lysY (TES1_0508, W0I585)
  [amino-group carrier protein]-C-terminal-N-(1-carboxy-5-oxopentan-1-yl)-L-glutamine + phosphate + NADP(+) = [amino-group carrier protein]-C-terminal-N-(1-carboxy-5-phosphooxy-5-oxopentan-1-yl)-L-glutamine + NADPH + H(+) [RHEA:41948]
  [amino-group carrier protein]-C-terminal-gamma-(L-glutamyl-5-semialdehyde)-L-glutamate + phosphate + NADP(+) = [amino-group carrier protein]-C-terminal-gamma-(5-phospho-L-glutamyl)-L-glutamate + NADPH + H(+) [RHEA:52668]
Step 5 of 5: [amino group carrier protein]-lysine hydrolase (EC 3.5.1.130); [amino group carrier protein]-ornithine hydrolase (EC 3.5.1.132). Genes: lysK (TES1_0511, W0I629)
  [amino-group carrier protein]-C-terminal-gamma-(L-lysyl)-L-glutamate + H2O = [amino-group carrier protein]-C-terminal-L-glutamate + L-lysine [RHEA:48684]
  [amino-group carrier protein]-C-terminal-gamma-(L-ornithyl)-L-glutamate + H2O = [amino-group carrier protein]-C-terminal-L-glutamate + L-ornithine [RHEA:52676]
